Organism: Erigeron canadensis
Source: MapMan bin assignment (PLAZA 5.0)

Genes assigned to this bin (1):
- ECA248G3474

MapMan bin: Lipid metabolism > sphingolipid biosynthesis > sphingoid long-chain base kinase
Identifier: 5.4.8
Parent bin: Lipid metabolism > sphingolipid biosynthesis
